A KEGG organism pathway
Organism: Streptomyces liangshanensis (Prokaryotes > Bacteria > Actinomycetota > Streptomyces)
Derived from the reference map by orthology, which does not show that the pathway is active here.

## Reactions
1-Hydroxymethylnaphthalene => 1-Naphthaldehyde. 1-Hydroxymethylnaphthalene + NAD+ <=> 1-Naphthaldehyde + NADH + H+ (R06917, EC 1.1.1.1). Catalysed by alcohol dehydrogenase: HA039_07075, HA039_07645, HA039_32895; S-(hydroxymethyl)glutathione dehydrogenase / alcohol dehydrogenase: HA039_27520; alcohol dehydrogenase, propanol-preferring: HA039_05845.
(2-Naphthyl)methanol => 2-Naphthaldehyde. (2-Naphthyl)methanol + NAD+ <=> 2-Naphthaldehyde + NADH + H+ (R06927, EC 1.1.1.1). Catalysed by alcohol dehydrogenase: HA039_07075, HA039_07645, HA039_32895; S-(hydroxymethyl)glutathione dehydrogenase / alcohol dehydrogenase: HA039_27520; alcohol dehydrogenase, propanol-preferring: HA039_05845.

The pathway described above: Naphthalene degradation - Streptomyces liangshanensis
KEGG pathway slia00626
Class: Metabolism > Xenobiotics biodegradation and metabolism
